Gluconeogenesis in Daphnia similis

Class: Carbohydrate biosynthesis. Proteins placed by automatic annotation (unreviewed entries).

Member: triose-phosphate isomerase (EC 5.3.1.1). Genes: EOG090X0BSC (A0A4Y7LV84)
  D-glyceraldehyde 3-phosphate = dihydroxyacetone phosphate [RHEA:18585]
